modelc (27410/27410-2020-group-project-group-7_vibrio-natriegens): Riboflavin metabolism
Organism: Vibrio natriegens NBRC 15636 = ATCC 14048 = DSM 759
3 reactions and 4 genes.
The model file names no subsystems; reactions are grouped by the subsystem or pathway that their identifiers have in BiGG, VMH, KEGG or MetaCyc, so a group may be only a fragment of its pathway.

1. ACP1 FMN, EC 3.1.3.2
   FMN + H2O -> Phosphate + Riboflavin  (cytosol)
   Genes: WP_024372975.1

2. GTP cyclohydrolase II
   GTP + 3 H2O -> Formate + 2 H+ + Diphosphate + 2 5 Diamino 6 hydroxy 4 5 phosphoribosylamino pyrimidine  (cytosol)
   Genes: WP_014231011.1 or WP_020335545.1

3. Diaminohydroxyphosphoribosylaminopyrimidine deaminase
   H+ + H2O + 2 5 Diamino 6 hydroxy 4 5 phosphoribosylamino pyrimidine -> 5-Amino-6-(5'-phosphoribosylamino)uracil + Ammonium  (cytosol)
   Genes: WP_014234077.1